One subsystem of 16bestgem Fistulifera solaris, a genome-scale metabolic model of Fistulifera solaris: 3 reactions and 32 genes.

- H+ + (4-hydroxyphenyl)acetaldehyde + NADH → 4-tyrosol + NAD+ in the cytosol. 4-Hydroxyphenylethanol:NAD+ oxidoreductase, encoded by (FisN_17Hh242 and FisN_17Lh242) or (FisN_4Lh529 and FisN_4Hh529) or (FisN_21Hh044 and FisN_21Lh044) or (FisN_20Lh164 and FisN_20Hh164).
- L-tyrosine + pyruvate ⇌ 3-(4-hydroxyphenyl)pyruvate + L-alanine in the cytosol. L-tyrosine:pyruvate aminotransferase, encoded by (FisN_1Lh722 and FisN_1Hh722) or (FisN_34Lh035 and FisN_34Hh035).
- L-tyrosine + 2-oxoglutarate ⇌ 3-(4-hydroxyphenyl)pyruvate + L-glutamate in the cytosol. tyrosine aminotransferase, encoded by (FisN_22Hh121 and FisN_22Lh121) or (FisN_25Lh036 and FisN_25Hh036) or (FisN_1Hh549 and FisN_6Lh136 and FisN_1Lh549 and FisN_6Hh136) or (FisN_23Hh166 and FisN_21Hh146 and FisN_21Lh146 and FisN_23Lh166) or (FisN_6Lh204 and FisN_6Hh204) or (FisN_24Hh010 and FisN_24Lh010) or (FisN_23Hh166 and FisN_23Lh166) or (FisN_33Lh038 and FisN_33Hh038) or (FisN_21Lh146 and FisN_21Hh146) or (FisN_2Lh220 and FisN_2Hh220).

Subsystem: L-tyrosine degradation III